# Phagosome - Limulus polyphemus (Atlantic horseshoe crab)
KEGG pathway lpol04145
Organism: Limulus polyphemus (Atlantic horseshoe crab) (Eukaryotes > Animals > other Arthropods > Chelicerates)
Projected from a reference pathway through KEGG orthologs, so not all of it need apply to this organism.
Class: Cellular Processes > Transport and catabolism

[Interactions and regulation (reference wiring, genes placed by orthology)]
  The complex of 106461907 [EEA1] + 106467212 [RAB5B] group (106467212 [RAB5B], 106469291 [RAB5B], 106470376 [RAB5B], 106475888 [RAB5B]) binds Pi3K59F.
  The complex of Dhc64C group (Dhc64C, Dlic, 106469087 [DYNC1I], 106470312 [DYNC1I], 106457056 [DYNC1LI], 106458217 [DYNC1LI], 106458897 [DYNC1LI]) + 106456972 [RAB7A] group (106456972 [RAB7A], 106462024 [RAB7A], 106469288 [RAB7A], 106470375 [RAB7A]) binds the complex of 106459402 [TUBA] group (106459402 [TUBA], 106459825 [TUBA], 106463307 [TUBA], 106465846 [TUBA], 106468436 [TUBA], 106470065 [TUBA], 106472121 [TUBA], 106474525 [TUBA]) + 106459596 [TUBB] group (106459596 [TUBB], 106461776 [TUBB], 106462391 [TUBB], 106462393 [TUBB], 106462978 [TUBB], 106462983 [TUBB], 106462986 [TUBB], 106466441 [TUBB], 106468490 [TUBB], 106470997 [TUBB], 106473718 [TUBB], 106478725 [TUBB], 111086539 [TUBB]).
  106459402 [TUBA] group binds 106459596 [TUBB] group.

[Genes]
  106458834: syntaxin-12-like isoform X1 [K13813]
  106469859: syntaxin-7-like isoform X1 [K13813]
  106458028: actin, clone 403-like [K05692]
  106458470: actin, cytoplasmic 1 [K05692]
  106458621: actin, clone 403-like [K05692]
  106461112: LOW QUALITY PROTEIN: actin-3-like [K05692]
  106462016: actin-85C-like [K05692]
  106463139: actin, clone 302-like [K05692]
  106464742: actin-11 [K05692]
  106466814: actin, acrosomal process isoform-like [K05692]
  106472357: actin-3 [K05692]
  106472359: actin, cytoplasmic 1-like [K05692]
  106474132: actin-3 [K05692]
  106476490: actin, cytoplasmic 1-like [K05692]
  106476934: actin, acrosomal process isoform [K05692]
  106460622: dynamin-1-like [K01528; EC 3.6.5.5]
  106460628: dynamin-1-like [K01528; EC 3.6.5.5]
  106462365: dynamin-1-like [K01528; EC 3.6.5.5]
  106464418: dynamin-like isoform X1 [K01528; EC 3.6.5.5]
  106467200: dynamin-1-like [K01528; EC 3.6.5.5]
  106474384: dynamin-1-like [K01528; EC 3.6.5.5]
  Syx18 (106476484): syntaxin-18-like [K08492]
  106471087: vesicle-trafficking protein SEC22b-like [K08517]
  106477868: vesicle-trafficking protein SEC22b-like [K08517]
  106457135: phosphatidylinositol 4,5-bisphosphate 3-kinase catalytic subunit beta isoform-like [K00922; EC 2.7.1.153]
  106461027: phosphatidylinositol 4,5-bisphosphate 3-kinase catalytic subunit alpha isoform-like [K00922; EC 2.7.1.153]
  106465590: phosphatidylinositol 4,5-bisphosphate 3-kinase catalytic subunit beta isoform-like isoform X1 [K00922; EC 2.7.1.153]
  106465064: phosphatidylinositol 3-kinase regulatory subunit alpha-like isoform X1 [K02649]
  106468174: phosphatidylinositol 3-kinase regulatory subunit gamma-like [K02649]
  106475163: phosphatidylinositol 3-kinase regulatory subunit alpha-like isoform X1 [K02649]
  Gapvd1 (106461793): GTPase-activating protein and VPS9 domain-containing protein 1-like isoform X1 [K27566]
  106460636: rab5 GDP/GTP exchange factor-like [K20131]
  106462499: rab5 GDP/GTP exchange factor-like isoform X2 [K20131]
  106467171: rab5 GDP/GTP exchange factor-like [K20131]
  106467212: ras-related protein Rab-5C-like [K07888]
  106469291: ras-related protein Rab-5C-like isoform X2 [K07888]
  106470376: ras-related protein Rab-5C-like [K07888]
  106475888: ras-related protein Rab-5B-like [K07888]
  106461907: early endosome antigen 1-like isoform X1 [K12478]
  Pi3K59F (106468292): phosphatidylinositol 3-kinase catalytic subunit type 3-like [K00914; EC 2.7.1.137]
  106473332: hepatocyte growth factor-regulated tyrosine kinase substrate-like isoform X2 [K12182]
  106458626: V-type proton ATPase catalytic subunit A [K02145; EC 7.1.2.2]
  Vha55 (106466864): V-type proton ATPase subunit B [K02147]
  Vha44 (106472799): V-type proton ATPase subunit C-like [K02148]
  106461203: V-type proton ATPase subunit D-like [K02149]
  106467786: V-type proton ATPase subunit E-like [K02150]
  Vha26 (106472860): V-type proton ATPase subunit E-like [K02150]
  Vha14-1 (106460124): V-type proton ATPase subunit F-like [K02151]
  Vha13 (106462364): V-type proton ATPase subunit G-like [K02152]
  106460934: V-type proton ATPase subunit e 1-like [K02153]
  106463376: V-type proton ATPase subunit e 1-like [K02153]
  Vha100-1 (106459775): V-type proton ATPase 116 kDa subunit a-like isoform X1 [K02154]
  106470743: V-type proton ATPase 116 kDa subunit a-like [K02154]
  106462618: V-type proton ATPase subunit d isoform X1 [K02146]
  106475123: V-type proton ATPase subunit d-like [K02146]
  VhaSFD (106472964): V-type proton ATPase subunit H-like [K02144]
  106473771: V-type proton ATPase 16 kDa proteolipid subunit [K02155]
  106475991: V-type proton ATPase 16 kDa proteolipid subunit-like [K02155]
  106466710: V-type proton ATPase 21 kDa proteolipid subunit-like [K03661]
  Mon1 (106465314): vacuolar fusion protein MON1 homolog A-like [K20195]
  Ccz1 (106470983): vacuolar fusion protein CCZ1 homolog [K27045]
  106456972: ras-related protein rab7 isoform X1 [K07897; EC 3.6.5.2]
  106462024: ras-related protein rab7-like isoform X1 [K07897; EC 3.6.5.2]
  106469288: ras-related protein Rab-7a-like isoform X1 [K07897; EC 3.6.5.2]
  106470375: ras-related protein Rab-7a-like [K07897; EC 3.6.5.2]
  106462472: oxysterol-binding protein-related protein 2-like [K20174]
  106467435: LOW QUALITY PROTEIN: oxysterol-binding protein-related protein 1-like [K20174]
  106477076: oxysterol-binding protein-related protein 1-like [K20174]
  Dhc64C (106470540): dynein heavy chain, cytoplasmic-like [K10413]
  106469087: cytoplasmic dynein 1 intermediate chain 2-like isoform X4 [K10415]
  106470312: cytoplasmic dynein 1 intermediate chain 2-like isoform X15 [K10415]
  106457056: cytoplasmic dynein 1 light intermediate chain 2-like isoform X1 [K10416]
  106458217: cytoplasmic dynein 1 light intermediate chain 2-like [K10416]
  106458897: cytoplasmic dynein 1 light intermediate chain 2-like [K10416]
  Dlic (106470607): cytoplasmic dynein 1 light intermediate chain 2-like [K10416]
  106466484: cytoplasmic dynein 2 light intermediate chain 1-like [K10417]
  robl (106460798): dynein light chain roadblock-type 2-like [K10419]
  Dlc90F (106459334): dynein light chain Tctex-type 1 [K10420]
  106465332: dynactin subunit 1-like isoform X1 [K04648]
  DCTN4-p62 (106472836): dynactin subunit 4-like [K10426]
  DCTN5-p25 (106462477): dynactin subunit 5-like [K10427]
  DCTN6-p27 (106457126): dynactin subunit 6-like [K10428]
  Arp1 (106474747): beta-centractin [K16575]
  106471737: actin-related protein 10-like isoform X2 [K16576]
  106459402: tubulin alpha-1C chain-like [K07374]
  106459825: tubulin alpha-1C chain-like [K07374]
  106463307: tubulin alpha chain-like [K07374]
  106465846: tubulin alpha-1A chain-like [K07374]
  106468436: tubulin alpha-8 chain-like [K07374]
  106470065: tubulin alpha chain [K07374]
  106472121: tubulin alpha chain-like [K07374]
  106474525: tubulin alpha chain [K07374]
  106459596: tubulin beta chain-like [K07375]
  106461776: tubulin beta chain-like [K07375]
  106462391: tubulin beta chain-like [K07375]
  106462393: tubulin beta chain-like [K07375]
  106462978: tubulin beta chain [K07375]
  106462983: tubulin beta chain-like isoform X1 [K07375]
  106462986: tubulin beta-2 chain-like [K07375]
  106466441: tubulin beta chain-like [K07375]
  106468490: tubulin beta chain [K07375]
  106470997: tubulin beta chain-like [K07375]
  106473718: tubulin beta chain-like [K07375]
  106478725: tubulin beta-4B chain isoform X1 [K07375]
  111086539: tubulin beta-4B chain-like [K07375]
  106471638: vam6/Vps39-like protein [K20183]
  106469566: vacuolar protein sorting-associated protein 11 homolog [K20179]
  lt (106473034): vacuolar protein sorting-associated protein 41 homolog [K20184]
  Vps16A (106459101): vacuolar protein sorting-associated protein 16 homolog [K20180]
  106466901: vacuolar protein sorting-associated protein 18 homolog [K20181]
  106472515: vacuolar protein sorting-associated protein 33A-like [K20182]
  106456879: lysosome-associated membrane glycoprotein 1-like [K06528]
  106463605: lysosome-associated membrane glycoprotein 1-like [K06528]
  106466540: lysosome-associated membrane glycoprotein 1-like [K06528]
  106478428: lysosome-associated membrane glycoprotein 1-like [K06528]
  106467761: 1-phosphatidylinositol 3-phosphate 5-kinase-like [K00921; EC 2.7.1.150]
  106459106: cation-dependent mannose-6-phosphate receptor-like [K10089]
  106467794: cation-dependent mannose-6-phosphate receptor-like isoform X2 [K10089]
  106472752: peroxidase-like protein 3 [K10789; EC 1.11.2.2]
  106462622: LOW QUALITY PROTEIN: cathepsin L-like [K01365; EC 3.4.22.15]
  106476049: cathepsin S-like [K01365; EC 3.4.22.15]
  106476057: cathepsin L1-like [K01365; EC 3.4.22.15]
  106476749: cathepsin L1-like isoform X1 [K01365; EC 3.4.22.15]
  CtsB (106457072): cathepsin B-like [K01363; EC 3.4.22.1]
  106469254: lysosomal aspartic protease-like [K01379; EC 3.4.23.5]
  106474016: LOW QUALITY PROTEIN: lysosomal aspartic protease-like [K01379; EC 3.4.23.5]
  106460165: protein transport protein Sec61 subunit alpha [K10956]
  106473066: protein transport protein Sec61 subunit alpha-like [K10956]
  106459296: protein transport protein Sec61 subunit beta-like [K09481]
  106470763: protein transport protein Sec61 subunit beta-like [K09481]
  106465063: calreticulin-like [K08057]
  106468176: calreticulin-like [K08057]
  106475249: calreticulin-like isoform X1 [K08057]
  106468537: calnexin-like isoform X1 [K08054]
  106466382: integrin beta-PS-like [K05719]
  mys (106471539): integrin beta-PS-like [K05719]
  106475564: integrin beta-PS-like [K05719]
  106478316: integrin beta-PS-like [K05719]
  106470338: integrin beta-PS-like [K06493]
  106471941: cartilage oligomeric matrix protein-like isoform X3 [K04659]
  106478104: thrombospondin-4-like [K04659]
  111088930: macrophage mannose receptor 1-like [K06560]
  106457419: scavenger receptor class B member 1-like isoform X3 [K13885]
  106473092: scavenger receptor class B member 1-like isoform X1 [K13885]
  106463580: cytochrome b-245 light chain-like isoform X1 [K08009]
  106461111: ras-related C3 botulinum toxin substrate 1 [K04392]
  106461195: ras-related protein ced-10-like [K04392]
  106462013: ras-related protein Rac1-like [K04392]
  106463138: ras-related protein Rac1 [K04392]
  106464207: ras-related protein ced-10-like [K04392]
  106464352: ras-related protein Rac1 [K04392]
  106465873: ras-related protein ced-10-like [K04392]
  106476385: ras-related C3 botulinum toxin substrate 1-like [K04392]
  Mtl (106478628): ras-related C3 botulinum toxin substrate 1-like [K04392]
  Atg6 (106458735): beclin-1-like [K08334]
  Uvrag (106472727): UV radiation resistance associated protein-like isoform X1 [K21249]
  106462692: gamma-aminobutyric acid receptor-associated protein isoform X1 [K08341]
  106463067: gamma-aminobutyric acid receptor-associated protein-like [K08341]
  106465036: gamma-aminobutyric acid receptor-associated protein-like [K08341]
  106478242: gamma-aminobutyric acid receptor-associated protein-like [K08341]
  106460217: microtubule-associated proteins 1A/1B light chain 3C-like [K10435]
  106462150: microtubule-associated proteins 1A/1B light chain 3C-like isoform X1 [K10435]
  106470262: microtubule-associated proteins 1A/1B light chain 3A-like [K10435]
  106478347: microtubule-associated proteins 1A/1B light chain 3C-like [K10435]
  106461299: cysteine protease ATG4B-like isoform X2 [K08342; EC 3.4.22.-]
  106478765: cysteine protease ATG4B-like [K08342; EC 3.4.22.-]
  Atg5 (106461460): autophagy protein 5-like [K08339]
  Atg12 (106473005): autophagy protein 12-like [K08336]
  Atg16 (106456853): autophagy-related protein 16-1-like isoform X1 [K17890]
  Atg7 (106460380): ubiquitin-like modifier-activating enzyme ATG7 [K08337]
  Atg3 (106462818): ubiquitin-like-conjugating enzyme ATG3 [K08343]
  Rab27 (106468415): ras-related protein Rab-27A-like isoform X3 [K07885]
  106456906: vesicle-associated membrane protein 3-like isoform X2 [K13504]
  106461790: vesicle-associated membrane protein 3-like isoform X1 [K13504]
  106467235: vesicle-associated membrane protein 3-like [K13504]
  106476527: synaptobrevin-like [K13504]
  106459498: vesicle-associated membrane protein 7-like [K08515]
  106460264: vesicle-associated membrane protein 7-like [K08515]
  106466271: vesicle-associated membrane protein 7-like isoform X2 [K08515]
  106464594: voltage-gated hydrogen channel 1-like [K22644]
  106465420: lysozyme C-like [K13915; EC 3.2.1.17]
  106461690: CD63 antigen-like [K06497]
  106466688: CD63 antigen-like [K06497]
  106474912: CD63 antigen-like [K06497]
  106478591: CD63 antigen-like [K06497]
  111085063: leukocyte surface antigen CD53-like [K06497]
  106457119: techylectin-5B-like [K10104]
  106458623: techylectin-5B-like [K10104]
  106473171: techylectin-5A-like [K10104]
  106476629: techylectin-5B-like [K10104]
  106477291: techylectin-5B [K10104]
  106477823: techylectin-5B-like [K10104]
  106475275: aminopeptidase N-like [K11140; EC 3.4.11.2]
  106467869: alkaline phosphatase-like isoform X1 [K01077; EC 3.1.3.1]
  106468531: LOW QUALITY PROTEIN: alkaline phosphatase, tissue-nonspecific isozyme-like [K01077; EC 3.1.3.1]
  106468647: alkaline phosphatase-like [K01077; EC 3.1.3.1]
  106470068: alkaline phosphatase-like isoform X1 [K01077; EC 3.1.3.1]
  106472852: alkaline phosphatase, tissue-nonspecific isozyme-like [K01077; EC 3.1.3.1]
  106473680: alkaline phosphatase-like isoform X1 [K01077; EC 3.1.3.1]
